Organism: Fragaria vesca
Source: MapMan bin assignment (PLAZA 5.0)

Genes assigned to this bin (24):
FvH4_1g14790, FvH4_1g14970, FvH4_1g19310, FvH4_1g26920, FvH4_2g14390, FvH4_2g40660, FvH4_3g04730, FvH4_3g07790, FvH4_3g08890, FvH4_3g08900, FvH4_3g33660, FvH4_3g35790, FvH4_4g31210, FvH4_5g05330, FvH4_5g11410, FvH4_5g13390, FvH4_5g14830, FvH4_6g14000, FvH4_6g20401, FvH4_6g32990, FvH4_6g48270, FvH4_7g17000, FvH4_7g22180, FvH4_7g32170

MapMan bin: RNA biosynthesis > transcriptional regulation > C2C2 transcription factor superfamily > transcription factor (DOF)
Identifier: 15.5.1.5
Parent bin: RNA biosynthesis > transcriptional regulation > C2C2 transcription factor superfamily
